phospholipid desaturation

Organism: Brassica oleracea var. oleracea
Source: Boleracea_oleraceaCyc enzyme list, placed on PMN pathways by enzyme name (computationally predicted pathway/genome database)

Steps:
1. 1-oleoyl-2-oleoyl-phosphatidylcholine + dioxygen + 2 ferrocytochrome b5 + 2 H+ => 1-linoleoyl-2-oleoyl-phosphatidylcholine + 2 H2O + 2 ferricytochrome b5 (EC 1.14.19.22; RXN-8320)
   no enzyme is linked to this step in the database
2. 1-linoleoyl-2-oleoyl-phosphatidylcholine + dioxygen + 2 ferrocytochrome b5 + 2 H+ => 1-α-linolenoyl-2-oleoyl-phosphatidylcholine + 2 H2O + 2 ferricytochrome b5 (EC 1.14.19.25; RXN-8321)
   no enzyme is linked to this step in the database
3. 1-α-linolenoyl-2-oleoyl-phosphatidylcholine + dioxygen + 2 ferrocytochrome b5 + 2 H+ => 1-α-linolenoyl-2-linoleoyl-phosphatidylcholine + 2 H2O + 2 ferricytochrome b5 (EC 1.14.19.22; RXN-8330)
   no enzyme is linked to this step in the database
4. 1-oleoyl-2-oleoyl-phosphatidylcholine + dioxygen + 2 ferrocytochrome b5 + 2 H+ => 1-oleoyl-2-linoleoyl-phosphatidylcholine + 2 H2O + 2 ferricytochrome b5 (EC 1.14.19.22; RXN-8327)
   no enzyme is linked to this step in the database
5. 1-oleoyl-2-linoleoyl-phosphatidylcholine + dioxygen + 2 ferrocytochrome b5 + 2 H+ => 1-linoleoyl-2-linoleoyl-phosphatidylcholine + 2 H2O + 2 ferricytochrome b5 (EC 1.14.19.22; RXN-8322)
   no enzyme is linked to this step in the database
6. 1-linoleoyl-2-linoleoyl-phosphatidylcholine + dioxygen + 2 ferrocytochrome b5 + 2 H+ => 1-α-linolenoyl-2-linoleoyl-phosphatidylcholine + 2 H2O + 2 ferricytochrome b5 (EC 1.14.19.25; RXN-8323)
   no enzyme is linked to this step in the database
7. 1-α-linolenoyl-2-linoleoyl-phosphatidylcholine + dioxygen + 2 ferrocytochrome b5 + 2 H+ => 1-α-linolenoyl-2-α-linolenoyl-phosphatidylcholine + 2 H2O + 2 ferricytochrome b5 (EC 1.14.19.25; RXN-8331)
   no enzyme is linked to this step in the database
   follows step 3
8. 1-oleoyl-2-linoleoyl-phosphatidylcholine + dioxygen + 2 ferrocytochrome b5 + 2 H+ => 1-oleoyl-2-α-linolenoyl-phosphatidylcholine + 2 H2O + 2 ferricytochrome b5 (EC 1.14.19.25; RXN-8326)
   no enzyme is linked to this step in the database
   follows step 4
9. 1-oleoyl-2-α-linolenoyl-phosphatidylcholine + dioxygen + 2 ferrocytochrome b5 + 2 H+ => 1-linoleoyl-2-α-linolenoyl-phosphatidylcholine + 2 H2O + 2 ferricytochrome b5 (EC 1.14.19.22; RXN-8324)
   no enzyme is linked to this step in the database
10. 1-linoleoyl-2-oleoyl-phosphatidylcholine + dioxygen + 2 ferrocytochrome b5 + 2 H+ => 1-linoleoyl-2-linoleoyl-phosphatidylcholine + 2 H2O + 2 ferricytochrome b5 (EC 1.14.19.22; RXN-8328)
   no enzyme is linked to this step in the database
   follows step 1
11. 1-linoleoyl-2-linoleoyl-phosphatidylcholine + dioxygen + 2 ferrocytochrome b5 + 2 H+ => 1-linoleoyl-2-α-linolenoyl-phosphatidylcholine + 2 H2O + 2 ferricytochrome b5 (EC 1.14.19.25; RXN-8329)
   no enzyme is linked to this step in the database
   follows step 5
12. 1-linoleoyl-2-α-linolenoyl-phosphatidylcholine + dioxygen + 2 ferrocytochrome b5 + 2 H+ => 1-α-linolenoyl-2-α-linolenoyl-phosphatidylcholine + 2 H2O + 2 ferricytochrome b5 (EC 1.14.19.25; RXN-8325)
   no enzyme is linked to this step in the database
   follows step 9
13. 1-oleoyl-2-palmitoyl-phosphatidylglycerol + dioxygen + 2 reduced ferredoxin [iron-sulfur] cluster + 2 H+ => 1-linoleoyl-2-palmitoyl-phosphatidylglycerol + 2 H2O + 2 oxidized ferredoxin [iron-sulfur] cluster (EC 1.14.19.23; RXN-8316)
   enzyme: 1-18:1-2-16:0-phosphatidylglycerol desaturase, encoded by Bo7g111230, Bo1g047860, Bo8g051580, Bo8g052590, Bo5g041320, Bo1g047890, Bo02473s010
14. 1-linoleoyl-2-palmitoyl-phosphatidylglycerol + dioxygen + 2 reduced ferredoxin [iron-sulfur] cluster + 2 H+ => 1-α-linolenoyl-2-palmitoyl-phosphatidylglycerol + 2 H2O + 2 oxidized ferredoxin [iron-sulfur] cluster (EC 1.14.19.35; RXN-8317)
   enzyme: 1-18:2-2-16:0-phosphatidylglycerol desaturase, encoded by Bo7g111230, Bo1g047860, Bo8g051580, Bo8g052590, Bo1g047890, Bo02473s010
15. 1-α-linolenoyl-2-palmitoyl-phosphatidylglycerol + dioxygen + 2 reduced ferredoxin [iron-sulfur] cluster + 2 H+ => 1-α-linolenoyl-2-(3E)-hexadecenoyl-phosphatidylglycerol + 2 H2O + 2 oxidized ferredoxin [iron-sulfur] cluster (EC 1.14.19.43; RXN-8319)
   enzyme: 1-18:3-2-16:0-phosphatidylglycerol desaturase, encoded by Bo7g111230, Bo1g047860, Bo8g051580, Bo8g052590, Bo1g047890, Bo02473s010
16. 1-oleoyl-2-palmitoyl-phosphatidylglycerol + dioxygen + 2 reduced ferredoxin [iron-sulfur] cluster + 2 H+ => 1-oleoyl-2-(3E)-hexadecenoyl-phosphatidylglycerol + 2 H2O + 2 oxidized ferredoxin [iron-sulfur] cluster (EC 1.14.19.43; RXN-1725)
   enzyme: 1-18:1-2-16:0-phosphatidylglycerol desaturase, encoded by Bo7g111230, Bo1g047860, Bo8g051580, Bo8g052590, Bo5g041320, Bo1g047890, Bo02473s010
17. 1-oleoyl-2-(3E)-hexadecenoyl-phosphatidylglycerol + dioxygen + 2 reduced ferredoxin [iron-sulfur] cluster + 2 H+ => 1-linoleoyl-2-(3E)-hexadecenoyl-phosphatidylglycerol + 2 H2O + 2 oxidized ferredoxin [iron-sulfur] cluster (EC 1.14.19.23; RXN-1726)
   enzyme: 1-18:1-2-trans-16:1-phosphatidylglycerol desaturase, encoded by Bo5g041320
18. 1-linoleoyl-2-palmitoyl-phosphatidylglycerol + dioxygen + 2 reduced ferredoxin [iron-sulfur] cluster + 2 H+ => 1-linoleoyl-2-(3E)-hexadecenoyl-phosphatidylglycerol + 2 H2O + 2 oxidized ferredoxin [iron-sulfur] cluster (EC 1.14.19.43; RXN-8318)
   enzyme: 1-18:2-2-16:0-phosphatidylglycerol desaturase, encoded by Bo7g111230, Bo1g047860, Bo8g051580, Bo8g052590, Bo1g047890, Bo02473s010
   follows step 13
19. 1-linoleoyl-2-(3E)-hexadecenoyl-phosphatidylglycerol + dioxygen + 2 reduced ferredoxin [iron-sulfur] cluster + 2 H+ => 1-α-linolenoyl-2-(3E)-hexadecenoyl-phosphatidylglycerol + 2 H2O + 2 oxidized ferredoxin [iron-sulfur] cluster (EC 1.14.19.35; RXN-1727)
   no enzyme is linked to this step in the database
   follows step 17
20. 1-palmitoyl-2-oleoyl-phosphatidylcholine + dioxygen + 2 ferrocytochrome b5 + 2 H+ => 1-palmitoyl-2-linoleoyl-phosphatidylcholine + 2 H2O + 2 ferricytochrome b5 (EC 1.14.19.22; RXN-8360)
   no enzyme is linked to this step in the database
21. 1-palmitoyl-2-linoleoyl-phosphatidylcholine + dioxygen + 2 ferrocytochrome b5 + 2 H+ => 1-palmitoyl-2-α-linolenoyl-phosphatidylcholine + 2 H2O + 2 ferricytochrome b5 (EC 1.14.19.25; RXN-8361)
   no enzyme is linked to this step in the database

Genes (7): Bo7g111230, Bo1g047860, Bo8g051580, Bo8g052590, Bo5g041320, Bo1g047890, Bo02473s010

Identifier: PWY-762
Synonyms: fatty acid desaturation; polyunsaturated phospholipid biosynthesis
Pathway class: Phospholipid Biosynthesis
Evidence in the reference record: experimental
References: PMID 10677432

Summary (from the reference record of this pathway):
Fatty acids constitute a major component of plant membranes in the form of glycerolipids, mainly phosphoglycerolipids and glycosylglycerolipids. The majority of them have C16 or C18 carbon chains and are attached to the sn-1 and sn-2 positions of the glycerol backbone. In Arabidopsis, the major fatty acids are C16:0, C16:1, C16:2, C16:3, C18:1, C18:2, and C18:3. Unsaturated fatty acids are significant to membrane functions such as photosynthesis and cold tolerance. C16:3 and C18:3 together make up more than 90% of the fatty acid content of monogalactosyldiacylglycerol (MGDG), a major glycosylglycerolipid of leaf chloroplast membranes. C18:1 is desaturated from C18:0 in the form of stearoyl-ACP (oleate biosynthesis I (plants)) and is subsequently incorporated into glycerolipids. The rest of the unsaturated fatty acids, C16:1, C16:2, C16:3, C18:2 and C18:3, on the other hand, are desaturated from C16:0 or C18:1 after C16:0 and C18:1 are incorporated into glycerolipids. These latter desaturation processes are catalyzed by membrane-bound fatty acid desaturases, and occur in chloroplasts and ER. Fatty acid desaturation is best studied in Arabidopsis using desaturase mutants. The desaturation of phosphatidylglycerol occurs in the chloroplast, and the desaturation of phosphatidylcholine occurs in the ER. Note that desaturation occurs on both sn-1 and sn-2 acyl chains, and that the order of the desaturation steps on one chain versus the other is not known. Here, all the possible steps are presented.
